MapMan bin: Chromatin organisation > histone chaperone activities > FACT histone chaperone complex > component SSRP
Species: Miscanthus sinensis
Database: MapMan bin assignment (PLAZA 5.0)
Identifier: 12.2.2.2
Parent bin: Chromatin organisation > histone chaperone activities > FACT histone chaperone complex

Genes assigned to this bin (4):
- Misin06G031700
- MisinT545400
- MisinT219900
- Misin05G040200
